L-valine degradation in Phialocephala subalpina

Class: Amino-acid degradation. Proteins placed by automatic annotation (unreviewed entries).

Member: 3-hydroxyisobutyrate dehydrogenase (EC 1.1.1.31). Genes: PAC_13281 (A0A1L7XED4)
  3-hydroxy-2-methylpropanoate + NAD(+) = 2-methyl-3-oxopropanoate + NADH + H(+) [RHEA:17681]
